Cofactor and Prosthetic Group Biosynthesis in Kurthia huakuii LAM0618
Subsystem of EMBL GEMs Kurthia huakuii LAM0618, a genome-scale metabolic model of Kurthia huakuii LAM0618. It holds 97 reactions and 92 genes.
The model file names no subsystems; reactions are grouped by the subsystem or pathway that their identifiers have in BiGG, VMH, KEGG or MetaCyc, so a group may be only a fragment of its pathway.

- Apoprotein + CoA -> Acyl carrier protein + H+ + Adenosine 3',5'-bisphosphate in the cytosol. Acyl-carrier protein synthase (EC 2.7.8.7), encoded by WP_029500434.1.
- Chorismate + L-Glutamine -> 4-amino-4-deoxychorismate + L-Glutamate in the cytosol. 4-amino-4-deoxychorismate synthase (EC 2.6.1.85), encoded by WP_029501056.1 and WP_035945083.1.
- 4-amino-4-deoxychorismate -> 4-Aminobenzoate + H+ + Pyruvate in the cytosol. 4-aminobenzoate synthase (EC 4.1.3.38), encoded by WP_029499274.1 or WP_029501055.1.
- Glyceraldehyde 3-phosphate + H+ + Pyruvate -> CO2 + 1-deoxy-D-xylulose 5-phosphate in the cytosol. 1-deoxy-D-xylulose 5-phosphate synthase (EC 2.2.1.7), encoded by WP_029499106.1.
- 1-deoxy-D-xylulose 5-phosphate + H+ + NADPH -> 2-C-methyl-D-erythritol 4-phosphate + NADP+ in the cytosol. 1-deoxy-D-xylulose reductoisomerase (EC 1.1.1.267), encoded by WP_029498279.1.
- 2-C-methyl-D-erythritol 4-phosphate + CTP + H+ -> 4-(cytidine 5'-diphospho)-2-C-methyl-D-erythritol + Diphosphate in the cytosol. 2-C-methyl-D-erythritol 4-phosphate cytidylyltransferase (EC 2.7.7.60), encoded by WP_029497862.1 or WP_029500619.1.
- 4-(cytidine 5'-diphospho)-2-C-methyl-D-erythritol + ATP -> 2-phospho-4-(cytidine 5'-diphospho)-2-C-methyl-D-erythritol + ADP + H+ in the cytosol. 4-(cytidine 5'-diphospho)-2-C-methyl-D-erythritol kinase (EC 2.7.1.148), encoded by WP_029501084.1.
- 2-phospho-4-(cytidine 5'-diphospho)-2-C-methyl-D-erythritol -> 2-C-methyl-D-erythritol 2,4-cyclodiphosphate + CMP in the cytosol. 2-C-methyl-D-erythritol 2,4-cyclodiphosphate synthase (EC 4.6.1.12), encoded by WP_029500618.1.
- 2-C-methyl-D-erythritol 2,4-cyclodiphosphate + NADH -> 1-hydroxy-2-methyl-2-(E)-butenyl 4-diphosphate + H2O + NAD+ in the cytosol. 2C-methyl-D-erythritol 2,4 cyclodiphosphate dehydratase, encoded by WP_029499179.1.
- H+ + 1-hydroxy-2-methyl-2-(E)-butenyl 4-diphosphate + NADH -> Dimethylallyl diphosphate + H2O + NAD+ in the cytosol. 1-hydroxy-2-methyl-2-(E)-butenyl 4-diphosphate reductase (dmpp) (EC 1.17.1.2), encoded by WP_029498427.1 or WP_029499190.1.
- Dimethylallyl diphosphate + Isopentenyl diphosphate -> Geranyl diphosphate + Diphosphate in the cytosol. Dimethylallyltranstransferase (EC 2.5.1.1), encoded by WP_029499107.1.
- Geranyl diphosphate + Isopentenyl diphosphate -> Farnesyl diphosphate + Diphosphate in the cytosol. Geranyltranstransferase (EC 2.5.1.10), encoded by WP_029499107.1.
- Farnesyl diphosphate + 5 Isopentenyl diphosphate -> All-trans-Octaprenyl diphosphate + 5 Diphosphate in the cytosol. Octaprenyl pyrophosphate synthase (EC 2.5.1.90), no gene assigned.
- 1,4-Dihydroxy-2-naphthoate + All-trans-Octaprenyl diphosphate -> 2-Demethylmenaquinone 8 + CO2 + H+ + Diphosphate in the cytosol. 1,4-dihydroxy-2-naphthoate octaprenyltransferase, no gene assigned.
- 2-Demethylmenaquinone 8 + S-Adenosyl-L-methionine -> S-Adenosyl-L-homocysteine + H+ + Menaquinone 8 in the cytosol. S-adenosylmethione:2-demethylmenaquinone methyltransferase, encoded by WP_035944313.1.
- Isopentenyl diphosphate <-> Dimethylallyl diphosphate in the cytosol. Isopentenyl-diphosphate D-isomerase (EC 5.3.3.2), encoded by WP_029501181.1.
- H+ + 1-hydroxy-2-methyl-2-(E)-butenyl 4-diphosphate + NADH -> H2O + Isopentenyl diphosphate + NAD+ in the cytosol. 1-hydroxy-2-methyl-2-(E)-butenyl 4-diphosphate reductase (ipdp) (EC 1.17.1.2), encoded by WP_029498427.1 or WP_029499190.1.
- ATP + Dihydropteroate + L-Glutamate -> ADP + 7,8-Dihydrofolate + H+ + Phosphate in the cytosol. Dihydrofolate synthase (EC 6.3.2.17), encoded by WP_029499346.1.
- 7,8-Dihydrofolate + H+ + NADPH <-> NADP+ + 5,6,7,8-Tetrahydrofolate in the cytosol. Dihydrofolate reductase (EC 1.5.1.3), encoded by WP_029498518.1 or WP_029498603.1.
- ATP + L-Glutamate + TRNA (Glu) -> AMP + L-Glutamyl-tRNA(Glu) + Diphosphate in the cytosol. Glutamyl-tRNA synthetase (EC 6.1.1.24), encoded by WP_029500617.1.
- L-Glutamyl-tRNA(Glu) + H+ + NADPH -> L-Glutamate 1-semialdehyde + NADP+ + TRNA (Glu) in the cytosol. Glutamyl-tRNA reductase (EC 1.2.1.70), encoded by WP_029499357.1.
- L-Glutamate 1-semialdehyde <-> 5-Amino-4-oxopentanoate in the cytosol. Glutamate-1-semialdehyde aminotransferase (EC 5.4.3.8), encoded by WP_029499352.1.
- 2 5-Amino-4-oxopentanoate -> H+ + 2 H2O + Porphobilinogen in the cytosol. Porphobilinogen synthase (EC 4.2.1.24), encoded by WP_029499353.1.
- H2O + 4 Porphobilinogen -> Hydroxymethylbilane + 4 Ammonium in the cytosol. Hydroxymethylbilane synthase (EC 4.3.1.8), encoded by WP_029499355.1.
- Hydroxymethylbilane -> H2O + Uroporphyrinogen III in the cytosol. Uroporphyrinogen-III synthase (EC 4.2.1.75), encoded by WP_029499354.1 or WP_029500318.1.
- 4 H+ + Uroporphyrinogen III -> 4 CO2 + Coproporphyrinogen III in the cytosol. Uroporphyrinogen decarboxylase (uroporphyrinogen III) (EC 4.1.1.37), encoded by WP_029500886.1.
- Coproporphyrinogen III + 2 H+ + O2 -> 2 CO2 + 2 H2O + Protoporphyrinogen IX in the cytosol. Coproporphyrinogen oxidase (O2 required) (EC 1.3.3.3), encoded by WP_029499231.1 or WP_029500856.1.
- 1.5 O2 + Protoporphyrinogen IX -> 3 H2O + Protoporphyrin in the cytosol. Protoporphyrinogen oxidase (aerobic) (EC 1.3.3.4), encoded by WP_029497818.1 or WP_029500888.1.
- Fe2+ + Protoporphyrin -> 2 H+ + Protoheme in the cytosol. Ferrochelatase (EC 4.99.1.1), encoded by WP_029500887.1.
- 2-Demethylmenaquinol 8 + S-Adenosyl-L-methionine -> S-Adenosyl-L-homocysteine + H+ + Menaquinol 8 in the cytosol. S-adenosylmethione:2-demthylmenaquinole methyltransferase (menaquinone 8) (EC 2.1.1.163), encoded by WP_029497984.1.
- L-Aspartate + H+ -> Beta-Alanine + CO2 in the cytosol. Aspartate 1-decarboxylase (EC 4.1.1.15), encoded by WP_029499750.1.
- Beta-Alanine + ATP + (R)-Pantoate -> AMP + H+ + (R)-Pantothenate + Diphosphate in the cytosol. Pantothenate synthase (EC 6.3.2.1), encoded by WP_035944589.1.
- ATP + (R)-Pantothenate -> D-4'-Phosphopantothenate + ADP + H+ in the cytosol. Pantothenate kinase (EC 2.7.1.33), encoded by WP_029498485.1.
- D-4'-Phosphopantothenate + CTP + L-Cysteine -> N-((R)-4-Phosphopantothenoyl)-L-cysteine + CMP + H+ + Diphosphate in the cytosol. Phosphopantothenate-cysteine ligase (EC 6.3.2.5), encoded by WP_029500073.1.
- N-((R)-4-Phosphopantothenoyl)-L-cysteine + H+ -> CO2 + Pantetheine 4'-phosphate in the cytosol. Phosphopantothenoylcysteine decarboxylase (EC 4.1.1.36), encoded by WP_029498179.1 or WP_029500073.1.
- ATP + H+ + Pantetheine 4'-phosphate -> Dephospho-CoA + Diphosphate in the cytosol. Pantetheine-phosphate adenylyltransferase (EC 2.7.7.3), encoded by WP_029498139.1.
- ATP + Dephospho-CoA -> ADP + CoA + H+ in the cytosol. Dephospho-CoA kinase (EC 2.7.1.24), encoded by WP_029499436.1.
- L-Aspartate + O2 -> H+ + Hydrogen peroxide + Iminoaspartate in the cytosol. L-aspartate oxidase (EC 1.4.3.16), encoded by WP_029501078.1.
- Dihydroxyacetone phosphate + Iminoaspartate -> 2 H2O + Phosphate + Quinolinate in the cytosol. Quinolinate synthase (EC 2.5.1.72), encoded by WP_035945085.1.
- 2 H+ + 5-Phospho-alpha-D-ribose 1-diphosphate + Quinolinate -> CO2 + Nicotinate D-ribonucleotide + Diphosphate in the cytosol. Nicotinate-nucleotide diphosphorylase (carboxylating) (EC 2.4.2.19), encoded by WP_029501079.1.
- Dethiobiotin + 2 Sulfur <-> Biotin + Hydrogen sulfide in the cytosol. Biotin synthase (EC 2.8.1.6), no gene assigned.
- ATP + Cobinamide + H+ <-> Adenosyl cobinamide + Inorganic triphosphate in the cytosol. Cobinamide adenyltransferase (EC 2.5.1.17), encoded by WP_029500320.1.
- ATP + Cob(I)alamin + H+ <-> Adenosylcobalamin + Inorganic triphosphate in the cytosol. Cob(I)alamin adenosyltransferase (EC 2.5.1.17), encoded by WP_029500320.1.
- ATP + Cobinamide + H2O -> Adenosyl cobinamide + Phosphate + Diphosphate in the cytosol. Cobinamide adenyltransferase, encoded by WP_029500320.1.
- ATP + Cob(I)alamin + H2O -> Adenosylcobalamin + Phosphate + Diphosphate in the cytosol. Cob(I)alamin adenosyltransferase (EC 2.5.1.17), encoded by WP_029500320.1.
- GTP + H2O -> Cyclic pyranopterin monophosphate + Diphosphate in the cytosol. Cyclic pyranopterin monophosphate synthase (EC 4.1.99.18), encoded by WP_029499896.1 and WP_029499898.1.
- Cyclic pyranopterin monophosphate + Cu2+ + 2 MoaD Protein with thiocarboxylate -> 5 H+ + 2 MoaD Protein with carboxylate + Molybdopterin in the cytosol. Molybdopterin synthase, encoded by WP_029499904.1 and WP_029499905.1.
- ATP + H+ + MoaD Protein with carboxylate -> MoaD Protein with bound AMP + Diphosphate in the cytosol. Molybdopterin synthase sulfurylase, encoded by WP_029499614.1.
- IscS with bound sulfur + MoaD Protein with bound AMP + NADH -> AMP + IscS sulfur acceptor protein + MoaD Protein with thiocarboxylate + NAD+ in the cytosol. MoaD sulfuration (nadh, assumed), encoded by WP_029499295.1 and WP_029499905.1.
- L-Cysteine + IscS sulfur acceptor protein -> L-Alanine + IscS with bound sulfur in the cytosol. ISC Cysteine desulfuration, encoded by WP_029499295.1.
- ATP + H+ + Molybdopterin -> Adenylated molybdopterin + Diphosphate in the cytosol. Molybdopterin adenylyltransferase (EC 2.7.7.75), encoded by WP_029499900.1.
- Molybdenum cofactor + Adenylated molybdopterin -> AMP + Bis-molybdenum cofactor + Cu2+ in the cytosol. Bis-molybdenum cofactor synthase, encoded by WP_029499902.1.
- Bis-molybdenum cofactor + GTP + H+ -> Bis-molybdopterin mono-guanine dinucleotide + Diphosphate in the cytosol. Bis-molybdopterin guanine dinucleotide synthase (single GDP), encoded by WP_029499903.1.
- Bis-molybdopterin mono-guanine dinucleotide + GTP + H+ -> Bis-molybdopterin guanine dinucleotide + Diphosphate in the cytosol. Bis-molybdopterin guanine dinucleotide synthase, encoded by WP_029499903.1.
- 2 H+ + Molybdate + Adenylated molybdopterin -> AMP + Cu2+ + H2O + Molybdenum cofactor in the cytosol. Molybdenum cofactor synthase, encoded by WP_029499902.1.
- D-Ribulose 5-phosphate -> 3,4-dihydroxy-2-butanone 4-phosphate + Formate + H+ in the cytosol. 3,4-Dihydroxy-2-butanone-4-phosphate synthase (EC 4.1.99.12), encoded by WP_029499204.1 or WP_029499721.1.
- 4-(1-D-Ribitylamino)-5-aminouracil + 3,4-dihydroxy-2-butanone 4-phosphate -> 6,7-Dimethyl-8-(1-D-ribityl)lumazine + 2 H2O + Phosphate in the cytosol. Riboflavin synthase (EC 2.5.1.78), encoded by WP_029499720.1 and WP_029499722.1.
- 2 6,7-Dimethyl-8-(1-D-ribityl)lumazine -> 4-(1-D-Ribitylamino)-5-aminouracil + Riboflavin in the cytosol. Riboflavin synthase (EC 2.5.1.9), encoded by WP_029499720.1 or (WP_029499720.1 and WP_029499722.1).
- ATP + Riboflavin -> ADP + FMN + H+ in the cytosol. Riboflavin kinase (EC 2.7.1.26), encoded by WP_029498295.1.
- ATP + FMN + H+ -> FAD + Diphosphate in the cytosol. FMN adenylyltransferase (EC 2.7.7.2), encoded by WP_029498295.1.
- FMN + H+ + NADH -> Reduced FMN + NAD+ in the cytosol. FMN reductase (EC 1.5.1.42), encoded by WP_029498104.1 or WP_029500079.1.
- FMN + H+ + NADPH -> Reduced FMN + NADP+ in the cytosol. FMN reductase (EC 1.5.1.39), encoded by WP_029498104.1.
- GTP + H2O -> 2-Amino-4-hydroxy-6-(erythro-1,2,3-trihydroxypropyl)dihydropteridine triphosphate + Formate + H+ in the cytosol. GTP cyclohydrolase I (EC 3.5.4.16), encoded by WP_029498430.1 or WP_029500357.1.
- 2-Amino-4-hydroxy-6-(erythro-1,2,3-trihydroxypropyl)dihydropteridine triphosphate + H2O -> Dihydroneopterin monophosphate + H+ + Diphosphate in the cytosol. Dihydroneopterin triphosphate pyrophosphatase (EC 3.6.1.67), encoded by WP_029498417.1 or WP_029499598.1 or WP_029499885.1 or WP_029499941.1.
- Dihydroneopterin monophosphate + H2O -> Dihydroneopterin + Phosphate in the cytosol. Dihydroneopterin monophosphate dephosphorylase (EC 3.6.1.-), encoded by WP_029498417.1 or WP_029499598.1.
- GTP + 3 H2O -> 2,5-Diamino-6-(ribosylamino)-4-(3H)-pyrimidinone 5'-phosphate + Formate + 2 H+ + Diphosphate in the cytosol. GTP cyclohydrolase II (25drapp) (EC 3.5.4.25), encoded by WP_029499204.1.
- 2,5-Diamino-6-(ribosylamino)-4-(3H)-pyrimidinone 5'-phosphate + H+ + H2O -> 5-Amino-6-(5'-phosphoribosylamino)uracil + Ammonium in the cytosol. Diaminohydroxyphosphoribosylaminopryrimidine deaminase (25drapp) (EC 3.5.4.26), encoded by WP_035944481.1.
- 5-Amino-6-(5'-phosphoribosylamino)uracil + H+ + NADPH -> 5-Amino-6-(5'-phosphoribitylamino)uracil + NADP+ in the cytosol. 5-amino-6-(5-phosphoribosylamino)uracil reductase (EC 1.1.1.193), encoded by WP_035944481.1.
- 5-Amino-6-(5'-phosphoribitylamino)uracil + H2O -> 4-(1-D-Ribitylamino)-5-aminouracil + Phosphate in the cytosol. Pyrimidine phosphatase (EC 3.1.3.-), no gene assigned.
- ATP + GTP -> AMP + Guanosine 3'-diphosphate 5'-triphosphate + H+ in the cytosol. GTP diphosphokinase (EC 2.7.6.5), encoded by WP_029498040.1 or WP_029499306.1.
- Guanosine 3'-diphosphate 5'-triphosphate + H2O -> GTP + Diphosphate in the cytosol. Guanosine 3'-diphosphate 5'-triphosphate 3'-diphosphatase (EC 3.1.7.2), no gene assigned.
- 4-Methyl-5-(2-hydroxyethyl)-thiazole + ATP -> 4-Methyl-5-(2-phosphoethyl)-thiazole + ADP + H+ in the cytosol. Hydroxyethylthiazole kinase (EC 2.7.1.50), encoded by WP_029499963.1.
- 2-Methyl-4-amino-5-hydroxymethylpyrimidine diphosphate + 4-Methyl-5-(2-phosphoethyl)-thiazole + H+ -> Diphosphate + Thiamin monophosphate in the cytosol. Thiamine-phosphate diphosphorylase (EC 2.5.1.3), encoded by WP_029499964.1 or WP_029499965.1 or WP_081715033.1.
- ATP + Thiamin monophosphate -> ADP + Thiamine diphosphate in the cytosol. Thiamine-phosphate kinase (EC 2.7.4.16), no gene assigned.
- 4-Amino-5-hydroxymethyl-2-methylpyrimidine + ATP -> 4-Amino-2-methyl-5-phosphomethylpyrimidine + ADP + H+ in the cytosol. Hydroxymethylpyrimidine kinase (ATP) (EC 2.7.1.49), encoded by WP_029499964.1 or WP_029500413.1.
- 4-Amino-2-methyl-5-phosphomethylpyrimidine + ATP -> 2-Methyl-4-amino-5-hydroxymethylpyrimidine diphosphate + ADP in the cytosol. Phosphomethylpyrimidine kinase (EC 2.7.4.7), encoded by WP_029497766.1 or WP_029499964.1.
- Chorismate <-> Isochorismate in the cytosol. Isochorismate synthase (EC 5.4.4.2), encoded by WP_029499533.1.
- 3-Methyl-2-oxobutanoate + H2O + 5,10-Methylenetetrahydrofolate -> 2-Dehydropantoate + 5,6,7,8-Tetrahydrofolate in the cytosol. 3-methyl-2-oxobutanoate hydroxymethyltransferase (EC 2.1.2.11), encoded by WP_029499751.1.
- 2-Dehydropantoate + H+ + NADPH -> NADP+ + (R)-Pantoate in the cytosol. 2-dehydropantoate 2-reductase (EC 1.1.1.169), no gene assigned.
- H2O + NAD+ -> AMP + 2 H+ + NMN in the cytosol. NAD diphosphatase (EC 3.6.1.9), encoded by WP_029500783.1.
- ATP + H+ + NMN -> NAD+ + Diphosphate in the cytosol. Nicotinamide-nucleotide adenylyltransferase (EC 2.7.7.18), encoded by WP_029499255.1.
- ATP + NAD+ -> ADP + H+ + NADP+ in the cytosol. NAD kinase (EC 2.7.1.23), encoded by WP_029498041.1.
- ATP + Deamino-NAD+ + Ammonium -> AMP + H+ + NAD+ + Diphosphate in the cytosol. NAD synthase (nh3) (EC 6.3.1.5), encoded by WP_029500744.1.
- H2O + Nicotinamide -> Nicotinate + Ammonium in the cytosol. Nicotinamidase (EC 3.5.1.19), encoded by WP_029498970.1.
- ATP + N Ribosylnicotinamide C11H15N2O5 -> ADP + H+ + NMN in the cytosol. Ribosylnicotinamide kinase (EC 2.7.1.22), encoded by WP_029500936.1.
- 2-Succinyl-6-hydroxy-2,4-cyclohexadiene-1-carboxylate -> H2O + O-Succinylbenzoate in the cytosol. O-succinylbenzoate-CoA synthase (EC 4.2.1.113), encoded by WP_029500478.1.
- ATP + CoA + O-Succinylbenzoate -> AMP + Diphosphate + O-Succinylbenzoyl-CoA in the cytosol. O-succinylbenzoate-CoA ligase (EC 6.2.1.26), encoded by WP_029499529.1.
- O-Succinylbenzoyl-CoA -> CoA + 1,4-Dihydroxy-2-naphthoate in the cytosol. Naphthoate synthase (EC 4.1.3.36), encoded by WP_029499530.1.
- D-Alanine + Pyridoxal 5'-phosphate -> Pyridoxamine 5'-phosphate + Pyruvate in the cytosol. D-alanine transaminase, no gene assigned.
- H2O + Pyridoxamine 5'-phosphate -> Phosphate + Pyridoxamine in the cytosol. Hypothetical enyme (EC 3.1.3.74), encoded by WP_029499560.1.
- ATP + Pyridoxamine -> ADP + H+ + Pyridoxamine 5'-phosphate in the cytosol. Pyridoxamine kinase (EC 2.7.1.35), encoded by WP_029500413.1.
- H2O + O2 + Pyridoxamine 5'-phosphate -> Hydrogen peroxide + Ammonium + Pyridoxal 5'-phosphate in the cytosol. Pyridoxamine 5'-phosphate oxidase (EC 1.4.3.5), encoded by WP_081715004.1.
- H2O + Pyridoxal 5'-phosphate -> Phosphate + Pyridoxal in the cytosol. Pyridoxal 5-phosphate phosphatase (EC 3.1.3.74), encoded by WP_029498019.1 or WP_029498997.1 or WP_029499408.1 or WP_029499560.1.
- ATP + Pyridoxal -> ADP + H+ + Pyridoxal 5'-phosphate in the cytosol. Pyridoxal kinase (EC 2.7.1.35), encoded by WP_029500413.1.
- O2 + Pyridoxine 5'-phosphate -> Hydrogen peroxide + Pyridoxal 5'-phosphate in the cytosol. Pyridoxine 5'-phosphate oxidase (EC 1.4.3.5), encoded by WP_081715004.1.
- H2O + Pyridoxine 5'-phosphate -> Phosphate + Pyridoxine in the cytosol. Pyridoxine 5-phosphate phosphatase (EC 3.1.3.74), encoded by WP_029498019.1 or WP_029499408.1 or WP_029499560.1.
- ATP + Pyridoxine -> ADP + H+ + Pyridoxine 5'-phosphate in the cytosol. Pyridoxine kinase (EC 2.7.1.35), encoded by WP_029500413.1.